One subsystem of AGORA2 Lactobacillus salivarius salivarius UCC118, a genome-scale metabolic model of Lactobacillus salivarius salivarius UCC118, version 2.01: 113 reactions and 10 genes.
Reactions are grouped by the subsystem they have in other AGORA2 strains.

- 2-methylpropionyl-ACP,isobutyryl-ACP + H+ + Malonyl-[acyl-carrier protein] → 4-methyl-3-oxo-pentanoyl-ACP + acyl carrier protein + CO2 in the cytoplasm. 2-methylpropionyl-ACPmalonyl-[acyl-carrier-protein] C-acyltransferase (decarboxylating) (EC 2.3.1.41), encoded by 362948.14.peg.1331 and 362948.14.peg.527 and 362948.14.peg.531. MetaNetX MNXR47568.
- 4-methyl-3-oxo-pentanoyl-ACP + H+ + NADPH ⇌ 4-methyl-3-hydroxy-pentanoyl-ACP + NADP+ in the cytoplasm. 4-methyl-3-oxo-pentanoyl-ACPNADP+ oxidoreductase (EC 1.1.1.100), encoded by 362948.14.peg.120 or 362948.14.peg.1206 or 362948.14.peg.530. MetaNetX MNXR27684.
- 4-methyl-3-hydroxy-pentanoyl-ACP → 4-methyl-trans-pent-2-enoyl-ACP + H2O in the cytoplasm. 4-methyl-3-hydroxy-pentanoyl-ACP hydro-lyase (EC 4.2.1.59), encoded by 362948.14.peg.525 or 362948.14.peg.533. MetaNetX MNXR27685.
- 4-methyl-trans-pent-2-enoyl-ACP + H+ + NADH → 4-methyl-pentanoyl-ACP + NAD+ in the cytoplasm. 4-methyl-trans-pent-2-enoyl-ACPNAD+ oxidoreductase (A-specific) (EC 1.3.1.9), encoded by 362948.14.peg.537. MetaNetX MNXR27719.
- 4-methyl-pentanoyl-ACP + H+ + Malonyl-[acyl-carrier protein] → 6-methyl-3-oxo-heptanoyl-ACP + acyl carrier protein + CO2 in the cytoplasm. 4-methyl-pentanoyl-ACPmalonyl-[acyl-carrier-protein] C-acyltransferase (decarboxylating) (EC 2.3.1.41), encoded by 362948.14.peg.1331 and 362948.14.peg.527 and 362948.14.peg.531. MetaNetX MNXR47569.
- 6-methyl-3-oxo-heptanoyl-ACP + H+ + NADPH ⇌ 6-methyl-3-hydroxy-heptanoyl-ACP + NADP+ in the cytoplasm. 6-methyl-3-oxo-heptanoyl-ACPNADP+ oxidoreductase (EC 1.1.1.100), encoded by 362948.14.peg.120 or 362948.14.peg.1206 or 362948.14.peg.530. MetaNetX MNXR27688.
- 6-methyl-3-hydroxy-heptanoyl-ACP → 6-methyl-trans-hept-2-enoyl-ACP + H2O in the cytoplasm. 6-methyl-3-hydroxy-heptanoyl-ACP hydro-lyase (EC 4.2.1.59), encoded by 362948.14.peg.525 or 362948.14.peg.533. MetaNetX MNXR27689.
- 6-methyl-trans-hept-2-enoyl-ACP + H+ + NADH → 6-methyl-heptanoyl-ACP + NAD+ in the cytoplasm. 6-methyl-trans-hept-2-enoyl-ACPNAD+ oxidoreductase (A-specific) (EC 1.3.1.9), encoded by 362948.14.peg.537. MetaNetX MNXR27720.
- 6-methyl-heptanoyl-ACP + H+ + Malonyl-[acyl-carrier protein] → 8-methyl-3-oxo-nonanoyl-ACP + acyl carrier protein + CO2 in the cytoplasm. 6-methyl-heptanoyl-ACPmalonyl-[acyl-carrier-protein] C-acyltransferase (decarboxylating) (EC 2.3.1.41), encoded by 362948.14.peg.1331 and 362948.14.peg.527 and 362948.14.peg.531. MetaNetX MNXR47570.
- 8-methyl-3-oxo-nonanoyl-ACP + H+ + NADPH ⇌ 8-methyl-3-hydroxy-nonanoyl-ACP + NADP+ in the cytoplasm. 8-methyl-3-oxo-nonanoyl-ACPNADP+ oxidoreductase (EC 1.1.1.100), encoded by 362948.14.peg.120 or 362948.14.peg.1206 or 362948.14.peg.530. MetaNetX MNXR27692.
- 8-methyl-3-hydroxy-nonanoyl-ACP → 8-methyl-trans-non-2-enoyl-ACP + H2O in the cytoplasm. 8-methyl-3-hydroxy-nonanoyl-ACP hydro-lyase (EC 4.2.1.59), encoded by 362948.14.peg.525 or 362948.14.peg.533. MetaNetX MNXR27693.
- 8-methyl-trans-non-2-enoyl-ACP + H+ + NADH → 8-methyl-nonanoyl-ACP + NAD+ in the cytoplasm. 8-methyl-trans-non-2-enoyl-ACPNAD+ oxidoreductase (A-specific) (EC 1.3.1.9), encoded by 362948.14.peg.537. MetaNetX MNXR27721.
- 8-methyl-nonanoyl-ACP + H+ + Malonyl-[acyl-carrier protein] → 10-methyl-3-oxo-undecanoyl-ACP + acyl carrier protein + CO2 in the cytoplasm. 8-methyl-nonanoyl-ACPmalonyl-[acyl-carrier-protein] C-acyltransferase (decarboxylating) (EC 2.3.1.41), encoded by 362948.14.peg.1331 and 362948.14.peg.527 and 362948.14.peg.531. MetaNetX MNXR47571.
- 10-methyl-3-oxo-undecanoyl-ACP + H+ + NADPH ⇌ 10-methyl-3-hydroxy-undecanoyl-ACP + NADP+ in the cytoplasm. 10-methyl-3-oxo-undecanoyl-ACPNADP+ oxidoreductase (EC 1.1.1.100), encoded by 362948.14.peg.120 or 362948.14.peg.1206 or 362948.14.peg.530. MetaNetX MNXR27696.
- 10-methyl-3-hydroxy-undecanoyl-ACP → 10-methyl-trans-undec-2-enoyl-ACP + H2O in the cytoplasm. 10-methyl-3-hydroxy-undecanoyl-ACP hydro-lyase (EC 4.2.1.59), encoded by 362948.14.peg.525 or 362948.14.peg.533. MetaNetX MNXR27697.
- 10-methyl-trans-undec-2-enoyl-ACP + H+ + NADH → 10-methyl-undecanoyl-ACP + NAD+ in the cytoplasm. 10-methyl-trans-undec-2-enoyl-ACPNAD+ oxidoreductase (A-specific) (EC 1.3.1.9), encoded by 362948.14.peg.537. MetaNetX MNXR27722.
- 10-methyl-undecanoyl-ACP + H+ + Malonyl-[acyl-carrier protein] → 12-methyl-3-oxo-tridecanoyl-ACP + acyl carrier protein + CO2 in the cytoplasm. 10-methyl-undecanoyl-ACPmalonyl-[acyl-carrier-protein] C-acyltransferase (decarboxylating) (EC 2.3.1.41), encoded by 362948.14.peg.1331 and 362948.14.peg.527 and 362948.14.peg.531. MetaNetX MNXR47572.
- 12-methyl-3-oxo-tridecanoyl-ACP + H+ + NADPH ⇌ 12-methyl-3-hydroxy-tridecanoyl-ACP + NADP+ in the cytoplasm. 12-methyl-3-oxo-tridecanoyl-ACPNADP+ oxidoreductase (EC 1.1.1.100), encoded by 362948.14.peg.120 or 362948.14.peg.1206 or 362948.14.peg.530. MetaNetX MNXR27700.
- 12-methyl-3-hydroxy-tridecanoyl-ACP → 12-methyl-trans-tridec-2-enoyl-ACP + H2O in the cytoplasm. 12-methyl-3-hydroxy-tridecanoyl-ACP hydro-lyase (EC 4.2.1.59), encoded by 362948.14.peg.525 or 362948.14.peg.533. MetaNetX MNXR27701.
- 12-methyl-trans-tridec-2-enoyl-ACP + H+ + NADH → 12-methyl-tridecanoyl-ACP + NAD+ in the cytoplasm. 12-methyl-trans-tridec-2-enoyl-ACPNAD+ oxidoreductase (A-specific) (EC 1.3.1.9), encoded by 362948.14.peg.537. MetaNetX MNXR27723.
- 12-methyl-tridecanoyl-ACP + H+ + Malonyl-[acyl-carrier protein] → 14-methyl-3-oxo-pentadecanoyl-ACP + acyl carrier protein + CO2 in the cytoplasm. 12-methyl-tridecanoyl-ACPmalonyl-[acyl-carrier-protein] C-acyltransferase (decarboxylating) (EC 2.3.1.41), encoded by 362948.14.peg.1331 and 362948.14.peg.527 and 362948.14.peg.531. MetaNetX MNXR47573.
- 14-methyl-3-oxo-pentadecanoyl-ACP + H+ + NADPH ⇌ 14-methyl-3-hydroxy-pentadecanoyl-ACP + NADP+ in the cytoplasm. 14-methyl-3-oxo-pentadecanoyl-ACPNADP+ oxidoreductase (EC 1.1.1.100), encoded by 362948.14.peg.120 or 362948.14.peg.1206 or 362948.14.peg.530. MetaNetX MNXR27704.
- 14-methyl-3-hydroxy-pentadecanoyl-ACP → 14-methyl-trans-pentadec-2-enoyl-ACP + H2O in the cytoplasm. 14-methyl-3-hydroxy-pentadecanoyl-ACP hydro-lyase (EC 4.2.1.59), encoded by 362948.14.peg.525 or 362948.14.peg.533. MetaNetX MNXR27705.
- 14-methyl-trans-pentadec-2-enoyl-ACP + H+ + NADH → 14-methyl-pentadecanoyl-ACP + NAD+ in the cytoplasm. 14-methyl-trans-pentadec-2-enoyl-ACPNAD+ oxidoreductase (A-specific) (EC 1.3.1.9), encoded by 362948.14.peg.537. MetaNetX MNXR27724.
- 3-methylbutanoyl-ACP,isovaleryl-ACP + H+ + Malonyl-[acyl-carrier protein] → 5-methyl-3-oxo-hexanoyl-ACP + acyl carrier protein + CO2 in the cytoplasm. 3-methylbutanoyl-ACPmalonyl-[acyl-carrier-protein] C-acyltransferase (decarboxylating) (EC 2.3.1.41), encoded by 362948.14.peg.1331 and 362948.14.peg.527 and 362948.14.peg.531. MetaNetX MNXR47561.
- 5-methyl-3-oxo-hexanoyl-ACP + H+ + NADPH ⇌ 5-methyl-3-hydroxy-hexanoyl-ACP + NADP+ in the cytoplasm. 5-methyl-3-oxo-hexanoyl-ACPNADP+ oxidoreductase (EC 1.1.1.100), encoded by 362948.14.peg.120 or 362948.14.peg.1206 or 362948.14.peg.530. MetaNetX MNXR27659.
- 5-methyl-3-hydroxy-hexanoyl-ACP → 5-methyl-trans-hex-2-enoyl-ACP + H2O in the cytoplasm. 5-methyl-3-hydroxy-hexanoyl-ACP hydro-lyase (EC 4.2.1.59), encoded by 362948.14.peg.525 or 362948.14.peg.533. MetaNetX MNXR27660.
- 5-methyl-trans-hex-2-enoyl-ACP + H+ + NADH → 5-methyl-hexanoyl-ACP + NAD+ in the cytoplasm. 5-methyl-trans-hex-2-enoyl-ACPNAD+ oxidoreductase (A-specific) (EC 1.3.1.9), encoded by 362948.14.peg.537. MetaNetX MNXR27713.
- 5-methyl-hexanoyl-ACP + H+ + Malonyl-[acyl-carrier protein] → 7-methyl-3-oxo-octanoyl-ACP + acyl carrier protein + CO2 in the cytoplasm. 5-methyl-hexanoyl-ACPmalonyl-[acyl-carrier-protein] C-acyltransferase (decarboxylating) (EC 2.3.1.41), encoded by 362948.14.peg.1331 and 362948.14.peg.527 and 362948.14.peg.531. MetaNetX MNXR47562.
- 7-methyl-3-oxo-octanoyl-ACP + H+ + NADPH ⇌ 7-methyl-3-hydroxy-octanoyl-ACP + NADP+ in the cytoplasm. 7-methyl-3-oxo-octanoyl-ACPNADP+ oxidoreductase (EC 1.1.1.100), encoded by 362948.14.peg.120 or 362948.14.peg.1206 or 362948.14.peg.530. MetaNetX MNXR27663.
- 7-methyl-3-hydroxy-octanoyl-ACP → 7-methyl-trans-oct-2-enoyl-ACP + H2O in the cytoplasm. 7-methyl-3-hydroxy-octanoyl-ACP hydro-lyase (EC 4.2.1.59), encoded by 362948.14.peg.525 or 362948.14.peg.533. MetaNetX MNXR27664.
- 7-methyl-trans-oct-2-enoyl-ACP + H+ + NADH → 7-methyl-octanoyl-ACP + NAD+ in the cytoplasm. 7-methyl-trans-oct-2-enoyl-ACPNAD+ oxidoreductase (A-specific) (EC 1.3.1.9), encoded by 362948.14.peg.537. MetaNetX MNXR27714.
- 7-methyl-octanoyl-ACP + H+ + Malonyl-[acyl-carrier protein] → 9-methyl-3-oxo-decanoyl-ACP + acyl carrier protein + CO2 in the cytoplasm. 7-methyl-octanoyl-ACPmalonyl-[acyl-carrier-protein] C-acyltransferase (decarboxylating) (EC 2.3.1.41), encoded by 362948.14.peg.1331 and 362948.14.peg.527 and 362948.14.peg.531. MetaNetX MNXR47563.
- 9-methyl-3-oxo-decanoyl-ACP + H+ + NADPH ⇌ 9-methyl-3-hydroxy-decanoyl-ACP + NADP+ in the cytoplasm. 9-methyl-3-oxo-decanoyl-ACPNADP+ oxidoreductase (EC 1.1.1.100), encoded by 362948.14.peg.120 or 362948.14.peg.1206 or 362948.14.peg.530. MetaNetX MNXR27667.
- 9-methyl-3-hydroxy-decanoyl-ACP → 9-methyl-trans-dec-2-enoyl-ACP + H2O in the cytoplasm. 9-methyl-3-hydroxy-decanoyl-ACP hydro-lyase (EC 4.2.1.59), encoded by 362948.14.peg.525 or 362948.14.peg.533. MetaNetX MNXR27668.
- 9-methyl-trans-dec-2-enoyl-ACP + H+ + NADH → 9-methyl-decanoyl-ACP + NAD+ in the cytoplasm. 9-methyl-trans-dec-2-enoyl-ACPNAD+ oxidoreductase (A-specific) (EC 1.3.1.9), encoded by 362948.14.peg.537. MetaNetX MNXR27715.
- 9-methyl-decanoyl-ACP + H+ + Malonyl-[acyl-carrier protein] → 11-methyl-3-oxo-dodecanoyl-ACP + acyl carrier protein + CO2 in the cytoplasm. 9-methyl-decanoyl-ACPmalonyl-[acyl-carrier-protein] C-acyltransferase (decarboxylating) (EC 2.3.1.41), encoded by 362948.14.peg.1331 and 362948.14.peg.527 and 362948.14.peg.531. MetaNetX MNXR47564.
- 11-methyl-3-oxo-dodecanoyl-ACP + H+ + NADPH ⇌ 11-methyl-3-hydroxy-dodecanoyl-ACP + NADP+ in the cytoplasm. 11-methyl-3-oxo-dodecanoyl-ACPNADP+ oxidoreductase (EC 1.1.1.100), encoded by 362948.14.peg.120 or 362948.14.peg.1206 or 362948.14.peg.530. MetaNetX MNXR27671.
- 11-methyl-3-hydroxy-dodecanoyl-ACP → 11-methyl-trans-dodec-2-enoyl-ACP + H2O in the cytoplasm. 11-methyl-3-hydroxy-dodecanoyl-ACP hydro-lyase (EC 4.2.1.59), encoded by 362948.14.peg.525 or 362948.14.peg.533. MetaNetX MNXR27672.
- 11-methyl-trans-dodec-2-enoyl-ACP + H+ + NADH → 11-methyl-dodecanoyl-ACP + NAD+ in the cytoplasm. 11-methyl-trans-dodec-2-enoyl-ACPNAD+ oxidoreductase (A-specific) (EC 1.3.1.9), encoded by 362948.14.peg.537. MetaNetX MNXR27716.
- 11-methyl-dodecanoyl-ACP + H+ + Malonyl-[acyl-carrier protein] → 13-methyl-3-oxo-tetra-decanoyl-ACP + acyl carrier protein + CO2 in the cytoplasm. 11-methyl-dodecanoyl-ACPmalonyl-[acyl-carrier-protein] C-acyltransferase (decarboxylating) (EC 2.3.1.41), encoded by 362948.14.peg.1331 and 362948.14.peg.527 and 362948.14.peg.531. MetaNetX MNXR47565.
- 13-methyl-3-oxo-tetra-decanoyl-ACP + H+ + NADPH ⇌ 13-methyl-3-hydroxy-tetra-decanoyl-ACP + NADP+ in the cytoplasm. 13-methyl-3-oxo-tetra-decanoyl-ACPNADP+ oxidoreductase (EC 1.1.1.100), encoded by 362948.14.peg.120 or 362948.14.peg.1206 or 362948.14.peg.530. MetaNetX MNXR27675.
- 13-methyl-3-hydroxy-tetra-decanoyl-ACP → 13-methyl-trans-tetra-dec-2-enoyl-ACP + H2O in the cytoplasm. 13-methyl-3-hydroxy-tetra-decanoyl-ACP hydro-lyase (EC 4.2.1.59), encoded by 362948.14.peg.525 or 362948.14.peg.533. MetaNetX MNXR27676.
- 13-methyl-trans-tetra-dec-2-enoyl-ACP + H+ + NADH → 13-methyl-tetra-decanoyl-ACP + NAD+ in the cytoplasm. 13-methyl-trans-tetra-dec-2-enoyl-ACPNAD+ oxidoreductase (A-specific) (EC 1.3.1.9), encoded by 362948.14.peg.537. MetaNetX MNXR27717.
- 13-methyl-tetra-decanoyl-ACP + H+ + Malonyl-[acyl-carrier protein] → 15-methyl-3-oxo-hexa-decanoyl-ACP + acyl carrier protein + CO2 in the cytoplasm. 13-methyl-tetra-decanoyl-ACPmalonyl-[acyl-carrier-protein] C-acyltransferase (decarboxylating) (EC 2.3.1.41), encoded by 362948.14.peg.1331 and 362948.14.peg.527 and 362948.14.peg.531. MetaNetX MNXR47566.
- 15-methyl-3-oxo-hexa-decanoyl-ACP + H+ + NADPH ⇌ 15-methyl-3-hydroxy-hexa-decanoyl-ACP + NADP+ in the cytoplasm. 15-methyl-3-oxo-hexa-decanoyl-ACPNADP+ oxidoreductase (EC 1.1.1.100), encoded by 362948.14.peg.120 or 362948.14.peg.1206 or 362948.14.peg.530. MetaNetX MNXR27679.
- 15-methyl-3-hydroxy-hexa-decanoyl-ACP → 15-methyl-trans-hexa-dec-2-enoyl-ACP + H2O in the cytoplasm. 15-methyl-3-hydroxy-hexa-decanoyl-ACP hydro-lyase (EC 4.2.1.59), encoded by 362948.14.peg.525 or 362948.14.peg.533. MetaNetX MNXR27680.
- 15-methyl-trans-hexa-dec-2-enoyl-ACP + H+ + NADH → 15-methyl-hexa-decanoyl-ACP + NAD+ in the cytoplasm. 15-methyl-trans-hexa-dec-2-enoyl-ACPNAD+ oxidoreductase (A-specific) (EC 1.3.1.9), encoded by 362948.14.peg.537. MetaNetX MNXR27718.
- 2-methylbutanoyl-ACP,2-methylbutyryl-ACP + H+ + Malonyl-[acyl-carrier protein] → 4-methyl-3-oxo-hexanoyl-ACP + acyl carrier protein + CO2 in the cytoplasm. 4-methyl-3-oxo-hexanoyl-ACPmalonyl-[acyl-carrier-protein] C-acyltransferase (decarboxylating) (EC 2.3.1.41), encoded by 362948.14.peg.1331 and 362948.14.peg.527 and 362948.14.peg.531. MetaNetX MNXR47554.
- 4-methyl-3-oxo-hexanoyl-ACP + H+ + NADPH ⇌ 4-methyl-3-hydroxy-hexanoyl-ACP + NADP+ in the cytoplasm. 4-methyl-3-oxo-hexanoyl-ACPNADP+ oxidoreductase (EC 1.1.1.100), encoded by 362948.14.peg.120 or 362948.14.peg.1206 or 362948.14.peg.530. MetaNetX MNXR27634.
- 4-methyl-3-hydroxy-hexanoyl-ACP → 4-methyl-trans-hex-2-enoyl-ACP + H2O in the cytoplasm. 4-methyl-3-hydroxy-hexanoyl-ACP hydro-lyase (EC 4.2.1.59), encoded by 362948.14.peg.525 or 362948.14.peg.533. MetaNetX MNXR27635.
- 4-methyl-trans-hex-2-enoyl-ACP + H+ + NADH → 4-methyl-hexanoyl-ACP + NAD+ in the cytoplasm. 4-methyl-trans-hex-2-enoyl-ACPNAD+ oxidoreductase (A-specific) (EC 1.3.1.9), encoded by 362948.14.peg.537. MetaNetX MNXR27707.
- 4-methyl-hexanoyl-ACP + H+ + Malonyl-[acyl-carrier protein] → 6-methyl-3-oxo-octanoyl-ACP + acyl carrier protein + CO2 in the cytoplasm. 4-methyl-hexanoyl-ACPmalonyl-[acyl-carrier-protein] C-acyltransferase (decarboxylating) (EC 2.3.1.41), encoded by 362948.14.peg.1331 and 362948.14.peg.527 and 362948.14.peg.531. MetaNetX MNXR47555.
- 6-methyl-3-oxo-octanoyl-ACP + H+ + NADPH ⇌ 6-methyl-3-hydroxy-octanoyl-ACP + NADP+ in the cytoplasm. 6-methyl-3-oxo-octanoyl-ACPNADP+ oxidoreductase (EC 1.1.1.100), encoded by 362948.14.peg.120 or 362948.14.peg.1206 or 362948.14.peg.530. MetaNetX MNXR27638.
- 6-methyl-3-hydroxy-octanoyl-ACP → 6-methyl-trans-oct-2-enoyl-ACP + H2O in the cytoplasm. 6-methyl-3-hydroxy-octanoyl-ACP hydro-lyase (EC 4.2.1.59), encoded by 362948.14.peg.525 or 362948.14.peg.533. MetaNetX MNXR27639.
- 6-methyl-trans-oct-2-enoyl-ACP + H+ + NADH → 6-methyl-octanoyl-ACP + NAD+ in the cytoplasm. 6-methyl-trans-oct-2-enoyl-ACPNAD+ oxidoreductase (A-specific) (EC 1.3.1.9), encoded by 362948.14.peg.537. MetaNetX MNXR27708.
- 6-methyl-octanoyl-ACP + H+ + Malonyl-[acyl-carrier protein] → 8-methyl-3-oxo-decanoyl-ACP + acyl carrier protein + CO2 in the cytoplasm. 6-methyl-octanoyl-ACPmalonyl-[acyl-carrier-protein] C-acyltransferase (decarboxylating) (EC 2.3.1.41), encoded by 362948.14.peg.1331 and 362948.14.peg.527 and 362948.14.peg.531. MetaNetX MNXR47556.
- 8-methyl-3-oxo-decanoyl-ACP + H+ + NADPH ⇌ 8-methyl-3-hydroxy-decanoyl-ACP + NADP+ in the cytoplasm. 8-methyl-3-oxo-decanoyl-ACPNADP+ oxidoreductase (EC 1.1.1.100), encoded by 362948.14.peg.120 or 362948.14.peg.1206 or 362948.14.peg.530. MetaNetX MNXR27642.
- 8-methyl-3-hydroxy-decanoyl-ACP → 8-methyl-trans-dec-2-enoyl-ACP + H2O in the cytoplasm. 8-methyl-3-hydroxy-decanoyl-ACP hydro-lyase (EC 4.2.1.59), encoded by 362948.14.peg.525 or 362948.14.peg.533. MetaNetX MNXR27643.
- 8-methyl-trans-dec-2-enoyl-ACP + H+ + NADH → 8-methyl-decanoyl-ACP + NAD+ in the cytoplasm. 8-methyl-trans-dec-2-enoyl-ACPNAD+ oxidoreductase (A-specific) (EC 1.3.1.9), encoded by 362948.14.peg.537. MetaNetX MNXR27709.
- 8-methyl-decanoyl-ACP + H+ + Malonyl-[acyl-carrier protein] → 10-methyl-3-oxo-dodecanoyl-ACP + acyl carrier protein + CO2 in the cytoplasm. 8-methyl-decanoyl-ACPmalonyl-[acyl-carrier-protein] C-acyltransferase (decarboxylating) (EC 2.3.1.41), encoded by 362948.14.peg.1331 and 362948.14.peg.527 and 362948.14.peg.531. MetaNetX MNXR47557.
- 10-methyl-3-oxo-dodecanoyl-ACP + H+ + NADPH ⇌ 10-methyl-3-hydroxy-dodecanoyl-ACP + NADP+ in the cytoplasm. 10-methyl-3-oxo-dodecanoyl-ACPNADP+ oxidoreductase (EC 1.1.1.100), encoded by 362948.14.peg.120 or 362948.14.peg.1206 or 362948.14.peg.530. MetaNetX MNXR27646.
- 10-methyl-3-hydroxy-dodecanoyl-ACP → 10-methyl-trans-dodec-2-enoyl-ACP + H2O in the cytoplasm. 10-methyl-3-hydroxy-dodecanoyl-ACP hydro-lyase (EC 4.2.1.59), encoded by 362948.14.peg.525 or 362948.14.peg.533. MetaNetX MNXR27647.
- 10-methyl-trans-dodec-2-enoyl-ACP + H+ + NADH → 10-methyl-dodecanoyl-ACP + NAD+ in the cytoplasm. 10-methyl-trans-dodec-2-enoyl-ACPNAD+ oxidoreductase (A-specific) (EC 1.3.1.9), encoded by 362948.14.peg.537. MetaNetX MNXR27710.
- 10-methyl-dodecanoyl-ACP + H+ + Malonyl-[acyl-carrier protein] → 12-methyl-3-oxo-tetra-decanoyl-ACP + acyl carrier protein + CO2 in the cytoplasm. 10-methyl-dodecanoyl-ACPmalonyl-[acyl-carrier-protein] C-acyltransferase (decarboxylating) (EC 2.3.1.41), encoded by 362948.14.peg.1331 and 362948.14.peg.527 and 362948.14.peg.531. MetaNetX MNXR47558.
- 12-methyl-3-oxo-tetra-decanoyl-ACP + H+ + NADPH ⇌ 12-methyl-3-hydroxy-tetra-decanoyl-ACP + NADP+ in the cytoplasm. 12-methyl-3-oxo-tetra-decanoyl-ACPNADP+ oxidoreductase (EC 1.1.1.100), encoded by 362948.14.peg.120 or 362948.14.peg.1206 or 362948.14.peg.530. MetaNetX MNXR27650.
- 12-methyl-3-hydroxy-tetra-decanoyl-ACP → 12-methyl-trans-tetra-dec-2-enoyl-ACP + H2O in the cytoplasm. 12-methyl-3-hydroxy-tetra-decanoyl-ACP hydro-lyase (EC 4.2.1.59), encoded by 362948.14.peg.525 or 362948.14.peg.533. MetaNetX MNXR27651.
- 12-methyl-trans-tetra-dec-2-enoyl-ACP + H+ + NADH → 12-methyl-tetra-decanoyl-ACP + NAD+ in the cytoplasm. 12-methyl-trans-tetra-dec-2-enoyl-ACPNAD+ oxidoreductase (A-specific) (EC 1.3.1.9), encoded by 362948.14.peg.537. MetaNetX MNXR27711.
- 12-methyl-tetra-decanoyl-ACP + H+ + Malonyl-[acyl-carrier protein] → 14-methyl-3-oxo-hexa-decanoyl-ACP + acyl carrier protein + CO2 in the cytoplasm. 12-methyl-tetra-decanoyl-ACPmalonyl-[acyl-carrier-protein] C-acyltransferase (decarboxylating) (EC 2.3.1.41), encoded by 362948.14.peg.1331 and 362948.14.peg.527 and 362948.14.peg.531. MetaNetX MNXR47559.
- 14-methyl-3-oxo-hexa-decanoyl-ACP + H+ + NADPH ⇌ 14-methyl-3-hydroxy-hexa-decanoyl-ACP + NADP+ in the cytoplasm. 14-methyl-3-oxo-hexa-decanoyl-ACPNADP+ oxidoreductase (EC 1.1.1.100), encoded by 362948.14.peg.120 or 362948.14.peg.1206 or 362948.14.peg.530. MetaNetX MNXR27654.
- 14-methyl-3-hydroxy-hexa-decanoyl-ACP → 14-methyl-trans-hexa-dec-2-enoyl-ACP + H2O in the cytoplasm. 14-methyl-3-hydroxy-hexa-decanoyl-ACP hydro-lyase (EC 4.2.1.59), encoded by 362948.14.peg.525 or 362948.14.peg.533. MetaNetX MNXR27655.
- 14-methyl-trans-hexa-dec-2-enoyl-ACP + H+ + NADH → 14-methyl-hexa-decanoyl-ACP + NAD+ in the cytoplasm. 14-methyl-trans-hexa-dec-2-enoyl-ACPNAD+ oxidoreductase (A-specific) (EC 1.3.1.9), encoded by 362948.14.peg.537. MetaNetX MNXR27712.
- Acetoacetyl-CoA + H+ + NADH ⇌ (S)-3-hydroxybutanoyl-CoA(4-) + NAD+ in the cytoplasm. 3-hydroxyacyl-CoA dehydrogenase (acetoacetyl-CoA) (EC 1.1.1.35), encoded by 362948.14.peg.212. MetaNetX MNXR2899.
- 3-Oxohexanoyl-CoA + H+ + NADH ⇌ (S)-3-Hydroxyhexanoyl-CoA + NAD+ in the cytoplasm. 3-hydroxyacyl-CoA dehydrogenase (3-oxohexanoyl-CoA) (EC 1.1.1.35), encoded by 362948.14.peg.212. MetaNetX MNXR2901.
- 3-Oxooctanoyl-CoA + H+ + NADH ⇌ (S)-3-Hydroxyoctanoyl-CoA + NAD+ in the cytoplasm. 3-hydroxyacyl-CoA dehydrogenase (3-oxooctanoyl-CoA) (EC 1.1.1.35), encoded by 362948.14.peg.212. MetaNetX MNXR2902.
- 3-Oxodecanoyl-CoA + H+ + NADH ⇌ (S)-3-Hydroxydecanoyl-CoA + NAD+ in the cytoplasm. 3-hydroxyacyl-CoA dehydrogenase (3-oxodecanoyl-CoA) (EC 1.1.1.35), encoded by 362948.14.peg.212. MetaNetX MNXR2903.
- 3-Oxododecanoyl-CoA + H+ + NADH ⇌ (S)-3-Hydroxydodecanoyl-CoA + NAD+ in the cytoplasm. 3-hydroxyacyl-CoA dehydrogenase (3-oxododecanoyl-CoA) (EC 1.1.1.35), encoded by 362948.14.peg.212. MetaNetX MNXR2904.
- 3-Oxotetradecanoyl-CoA + H+ + NADH ⇌ (S)-3-Hydroxytetradecanoyl-CoA + NAD+ in the cytoplasm. 3-hydroxyacyl-CoA dehydrogenase (3-oxotetradecanoyl-CoA) (EC 1.1.1.35), encoded by 362948.14.peg.212. MetaNetX MNXR2905.
- 3-oxopalmitoyl-CoA(4-) + H+ + NADH ⇌ (S)-3-Hydroxyhexadecanoyl-CoA + NAD+ in the cytoplasm. 3-hydroxyacyl-CoA dehydrogenase (3-oxohexadecanoyl-CoA) (EC 1.1.1.35), encoded by 362948.14.peg.212. MetaNetX MNXR2906.
- (2S,3S)-3-hydroxy-2-methylbutanoyl-CoA(4-) + NAD+ ⇌ 2-methylacetoacetyl-CoA(4-) + H+ + NADH in the cytoplasm. 3-hydroxyacyl-CoA dehydrogenase (2-Methylacetoacetyl-CoA) (EC 1.1.1.35), encoded by 362948.14.peg.212. MetaNetX MNXR2909.
- (3S)-3-Hydroxyadipyl-CoA + NAD+ → H+ + NADH + 3-Oxoadipyl-CoA in the cytoplasm. 3-hydroxyadipyl-CoA dehydrogenase (NADH) (EC 1.1.1.35), encoded by 362948.14.peg.212. MetaNetX MNXR60328.
- Acetyl-ACP + H+ + Malonyl-[acyl-carrier protein] → acyl carrier protein + Acetoacetyl-ACP + CO2 in the cytoplasm. beta-ketoacyl-ACP synthase (EC 2.3.1.41), encoded by 362948.14.peg.1331 and 362948.14.peg.527 and 362948.14.peg.531. MetaNetX MNXR83172.
- Acetoacetyl-ACP + H+ + NADPH ⇌ (3R)-3-Hydroxyacyl-[acyl-carrier protein] + NADP+ in the cytoplasm. 3-oxoacyl-[acyl-carrier-protein] reductase (n-C4:0) (EC 1.1.1.100), encoded by 362948.14.peg.120 or 362948.14.peg.1206 or 362948.14.peg.530. MetaNetX MNXR74285.
- (3R)-3-Hydroxyacyl-[acyl-carrier protein] → But-2-enoyl-[acyl-carrier protein] + H2O in the cytoplasm. 3-hydroxyacyl-[acyl-carrier-protein] dehydratase (n-C4:0) (EC 4.2.1.59), encoded by 362948.14.peg.525 or 362948.14.peg.533. MetaNetX MNXR71008.
- But-2-enoyl-[acyl-carrier protein] + H+ + NADH → Butyryl-ACP (n-C4:0ACP) + NAD+ in the cytoplasm. enoyl-[acyl-carrier-protein] reductase (NADH) (n-C4:0) (EC 1.3.1.9), encoded by 362948.14.peg.537.
- Butyryl-ACP (n-C4:0ACP) + H+ + Malonyl-[acyl-carrier protein] → 3-Oxohexanoyl-[acyl-carrier protein] + acyl carrier protein + CO2 in the cytoplasm. 3-oxoacyl-[acyl-carrier-protein] synthase (n-C6:0) (EC 2.3.1.41), encoded by 362948.14.peg.1331 and 362948.14.peg.527 and 362948.14.peg.531. MetaNetX MNXR81385.
- 3-Oxohexanoyl-[acyl-carrier protein] + H+ + NADPH ⇌ (R)-3-Hydroxyhexanoyl-[acyl-carrier protein] + NADP+ in the cytoplasm. 3-oxoacyl-[acyl-carrier-protein] reductase (n-C6:0) (EC 1.1.1.100), encoded by 362948.14.peg.120 or 362948.14.peg.1206 or 362948.14.peg.530. MetaNetX MNXR68190.
- (R)-3-Hydroxyhexanoyl-[acyl-carrier protein] → H2O + trans-Hex-2-enoyl-[acyl-carrier protein] in the cytoplasm. 3-hydroxyacyl-[acyl-carrier-protein] dehydratase (n-C6:0) (EC 4.2.1.59), encoded by 362948.14.peg.525 or 362948.14.peg.533. MetaNetX MNXR68177.
- H+ + NADH + trans-Hex-2-enoyl-[acyl-carrier protein] → Hexanoyl-ACP (n-C6:0ACP) + NAD+ in the cytoplasm. enoyl-[acyl-carrier-protein] reductase (NADH) (n-C6:0) (EC 1.3.1.9), encoded by 362948.14.peg.537. MetaNetX MNXR68780.
- H+ + Hexanoyl-ACP (n-C6:0ACP) + Malonyl-[acyl-carrier protein] → 3-Oxooctanoyl-[acyl-carrier protein] + acyl carrier protein + CO2 in the cytoplasm. 3-oxoacyl-[acyl-carrier-protein] synthase (n-C8:0) (EC 2.3.1.41), encoded by 362948.14.peg.1331 and 362948.14.peg.527 and 362948.14.peg.531. MetaNetX MNXR81386.
- 3-Oxooctanoyl-[acyl-carrier protein] + H+ + NADPH ⇌ (R)-3-Hydroxyoctanoyl-[acyl-carrier protein] + NADP+ in the cytoplasm. 3-oxoacyl-[acyl-carrier-protein] reductase (n-C8:0) (EC 1.1.1.100), encoded by 362948.14.peg.120 or 362948.14.peg.1206 or 362948.14.peg.530. MetaNetX MNXR68191.
- (R)-3-Hydroxyoctanoyl-[acyl-carrier protein] → H2O + trans-Oct-2-enoyl-[acyl-carrier protein] in the cytoplasm. 3-hydroxyacyl-[acyl-carrier-protein] dehydratase (n-C8:0) (EC 4.2.1.59), encoded by 362948.14.peg.525 or 362948.14.peg.533. MetaNetX MNXR68178.
- H+ + NADH + trans-Oct-2-enoyl-[acyl-carrier protein] → NAD+ + Octanoyl-ACP (n-C8:0ACP) in the cytoplasm. enoyl-[acyl-carrier-protein] reductase (NADH) (n-C8:0) (EC 1.3.1.9), encoded by 362948.14.peg.537. MetaNetX MNXR68782.
- H+ + Malonyl-[acyl-carrier protein] + Octanoyl-ACP (n-C8:0ACP) → 3-Oxodecanoyl-[acyl-carrier protein] + acyl carrier protein + CO2 in the cytoplasm. 3-oxoacyl-[acyl-carrier-protein] synthase (n-C10:0) (EC 2.3.1.41), encoded by 362948.14.peg.1331 and 362948.14.peg.527 and 362948.14.peg.531. MetaNetX MNXR81380.
- 3-Oxodecanoyl-[acyl-carrier protein] + H+ + NADPH ⇌ (R)-3-Hydroxydecanoyl-[acyl-carrier protein] + NADP+ in the cytoplasm. 3-oxoacyl-[acyl-carrier-protein] reductase (n-C10:0) (EC 1.1.1.100), encoded by 362948.14.peg.120 or 362948.14.peg.1206 or 362948.14.peg.530. MetaNetX MNXR68183.
- (R)-3-Hydroxydecanoyl-[acyl-carrier protein] → H2O + trans-Dec-2-enoyl-[acyl-carrier protein] in the cytoplasm. 3-hydroxyacyl-[acyl-carrier-protein] dehydratase (n-C10:0) (EC 4.2.1.59), encoded by 362948.14.peg.525 or 362948.14.peg.533. MetaNetX MNXR68167.
- H+ + NADH + trans-Dec-2-enoyl-[acyl-carrier protein] → Decanoyl-ACP (n-C10:0ACP) + NAD+ in the cytoplasm. enoyl-[acyl-carrier-protein] reductase (NADH) (n-C10:0) (EC 1.3.1.9), encoded by 362948.14.peg.537. MetaNetX MNXR68768.
- Decanoyl-ACP (n-C10:0ACP) + H+ + Malonyl-[acyl-carrier protein] → 3-Oxododecanoyl-[acyl-carrier protein] + acyl carrier protein + CO2 in the cytoplasm. 3-oxoacyl-[acyl-carrier-protein] synthase (n-C12:0) (EC 2.3.1.41), encoded by 362948.14.peg.1331 and 362948.14.peg.527 and 362948.14.peg.531. MetaNetX MNXR81381.
- 3-Oxododecanoyl-[acyl-carrier protein] + H+ + NADPH ⇌ (R)-3-Hydroxydodecanoyl-[acyl-carrier protein] + NADP+ in the cytoplasm. 3-oxoacyl-[acyl-carrier-protein] reductase (n-C12:0) (EC 1.1.1.100), encoded by 362948.14.peg.120 or 362948.14.peg.1206 or 362948.14.peg.530. MetaNetX MNXR68184.
- (R)-3-Hydroxydodecanoyl-[acyl-carrier protein] → H2O + trans-Dodec-2-enoyl-[acyl-carrier protein] in the cytoplasm. 3-hydroxyacyl-[acyl-carrier-protein] dehydratase (n-C12:0) (EC 4.2.1.59), encoded by 362948.14.peg.525 or 362948.14.peg.533. MetaNetX MNXR68168.
- H+ + NADH + trans-Dodec-2-enoyl-[acyl-carrier protein] → Dodecanoyl-ACP (n-C12:0ACP) + NAD+ in the cytoplasm. enoyl-[acyl-carrier-protein] reductase (NADH) (n-C12:0) (EC 1.3.1.9), encoded by 362948.14.peg.537. MetaNetX MNXR68770.
- Dodecanoyl-ACP (n-C12:0ACP) + H+ + Malonyl-[acyl-carrier protein] → 3-Oxotetradecanoyl-[acyl-carrier protein] + acyl carrier protein + CO2 in the cytoplasm. 3-oxoacyl-[acyl-carrier-protein] synthase (n-C14:0) (EC 2.3.1.41), encoded by 362948.14.peg.1331 and 362948.14.peg.527 and 362948.14.peg.531. MetaNetX MNXR81382.
- 3-Oxotetradecanoyl-[acyl-carrier protein] + H+ + NADPH ⇌ (R)-3-Hydroxytetradecanoyl-[acyl-carrier protein] + NADP+ in the cytoplasm. 3-oxoacyl-[acyl-carrier-protein] reductase (n-C14:0) (EC 1.1.1.100), encoded by 362948.14.peg.120 or 362948.14.peg.1206 or 362948.14.peg.530. MetaNetX MNXR68185.
- (R)-3-Hydroxytetradecanoyl-[acyl-carrier protein] → H2O + trans-Tetradec-2-enoyl-[acyl-carrier protein] in the cytoplasm. 3-hydroxyacyl-[acyl-carrier-protein] dehydratase (n-C14:0) (EC 4.2.1.59), encoded by 362948.14.peg.525 or 362948.14.peg.533. MetaNetX MNXR68170.
- H+ + NADH + trans-Tetradec-2-enoyl-[acyl-carrier protein] → Myristoyl-ACP (n-C14:0ACP) + NAD+ in the cytoplasm. enoyl-[acyl-carrier-protein] reductase (NADH) (n-C14:0) (EC 1.3.1.9), encoded by 362948.14.peg.537. MetaNetX MNXR68773.
- H+ + Malonyl-[acyl-carrier protein] + Myristoyl-ACP (n-C14:0ACP) → 3-Oxohexadecanoyl-[acyl-carrier protein] + acyl carrier protein + CO2 in the cytoplasm. 3-oxoacyl-[acyl-carrier-protein] synthase (n-C16:0) (EC 2.3.1.41), encoded by 362948.14.peg.1331 and 362948.14.peg.527 and 362948.14.peg.531. MetaNetX MNXR81383.
- 3-Oxohexadecanoyl-[acyl-carrier protein] + H+ + NADPH ⇌ R-3-hydroxypalmitoyl-[acyl-carrier protein] + NADP+ in the cytoplasm. 3-oxoacyl-[acyl-carrier-protein] reductase (n-C16:0) (EC 1.1.1.100), encoded by 362948.14.peg.120 or 362948.14.peg.1206 or 362948.14.peg.530. MetaNetX MNXR68186.
- R-3-hydroxypalmitoyl-[acyl-carrier protein] → H2O + trans-Hexadec-2-enoyl-[acyl-carrier protein] in the cytoplasm. 3-hydroxyacyl-[acyl-carrier-protein] dehydratase (n-C16:0) (EC 4.2.1.59), encoded by 362948.14.peg.525 or 362948.14.peg.533. MetaNetX MNXR68172.
- H+ + NADH + trans-Hexadec-2-enoyl-[acyl-carrier protein] → NAD+ + Palmitoyl-ACP (n-C16:0ACP) in the cytoplasm. enoyl-[acyl-carrier-protein] reductase (NADH) (n-C16:0) (EC 1.3.1.9), encoded by 362948.14.peg.537. MetaNetX MNXR74372.
- H+ + Malonyl-[acyl-carrier protein] + Palmitoyl-ACP (n-C16:0ACP) → 3-Oxooctadecanoyl-[acyl-carrier protein] + acyl carrier protein + CO2 in the cytoplasm. 3-oxoacyl-[acyl-carrier-protein] synthase (n-C18:0) (EC 2.3.1.41), encoded by 362948.14.peg.1331 and 362948.14.peg.527 and 362948.14.peg.531. MetaNetX MNXR79893.
- 3-Oxooctadecanoyl-[acyl-carrier protein] + H+ + NADPH ⇌ (R)-3-Hydroxyoctadecanoyl-[acyl-carrier protein] + NADP+ in the cytoplasm. 3-oxoacyl-[acyl-carrier-protein] reductase (n-C18:0) (EC 1.1.1.100), encoded by 362948.14.peg.120 or 362948.14.peg.1206 or 362948.14.peg.530. MetaNetX MNXR27735.
- (R)-3-Hydroxyoctadecanoyl-[acyl-carrier protein] → H2O + trans-octadec-2-enoyl-[acyl-carrier protein] in the cytoplasm. 3-hydroxyacyl-[acyl-carrier-protein] dehydratase (n-C18:0) (EC 4.2.1.59), encoded by 362948.14.peg.525 or 362948.14.peg.533. MetaNetX MNXR27736.
- H+ + NADH + trans-octadec-2-enoyl-[acyl-carrier protein] → NAD+ + Octadecanoyl-ACP (n-C18:0ACP) in the cytoplasm. enoyl-[acyl-carrier-protein] reductase (NADH) (n-C18:0) (EC 1.3.1.9), encoded by 362948.14.peg.537. MetaNetX MNXR27738.

Subsystem: Fatty acid synthesis